Organism: Halanaeroarchaeum sulfurireducens. Proteins placed by automatic annotation (unreviewed entries).

Sub-pathway: UDP-N-acetyl-alpha-D-glucosamine from N-acetyl-alpha-D-glucosamine 1-phosphate
Step 1 of 1: UDP-N-acetylglucosamine diphosphorylase (EC 2.7.7.23); glucosamine-1-phosphate N-acetyltransferase (EC 2.3.1.157). Genes: glmU (HLASF_0890, A0A0F7P9C9)
  N-acetyl-alpha-D-glucosamine 1-phosphate + UTP + H(+) = UDP-N-acetyl-alpha-D-glucosamine + diphosphate [RHEA:13509]
  alpha-D-glucosamine 1-phosphate + acetyl-CoA = N-acetyl-alpha-D-glucosamine 1-phosphate + CoA + H(+) [RHEA:13725]

Not placed at a step:
Other members. Genes: graD1 (HLASF_0888, A0A0F7PB53)

Pathway: UDP-N-acetyl-alpha-D-glucosamine biosynthesis (nucleotide-sugar biosynthesis) in Halanaeroarchaeum sulfurireducens.
